Organism: Caballeronia fortuita. Proteins placed by automatic annotation (unreviewed entries).

Sub-pathway: phosphatidylglycerol from CDP-diacylglycerol
Step 2 of 2: phosphatidylglycerophosphatase (EC 3.1.3.27). Genes: AWB77_03188 (A0A158BU76)
  a 1,2-diacyl-sn-glycero-3-phospho-(1'-sn-glycero-3'-phosphate) + H2O = a 1,2-diacyl-sn-glycero-3-phospho-(1'-sn-glycerol) + phosphate [RHEA:33751]

Pathway: phosphatidylglycerol biosynthesis (phospholipid metabolism) in Caballeronia fortuita.
